A KEGG organism pathway
Organism: Legionella fallonii (Prokaryotes > Bacteria > other Gammaproteobacteria > Legionella)
Genes are placed on KEGG's reference pathway by orthology. The organism may not use every step.

Reaction sequence 1:
(1) L-Aspartate => Iminoaspartate. L-Aspartate + Oxygen <=> Iminoaspartate + Hydrogen peroxide (R00481, EC 1.4.3.16). Catalysed by L-aspartate oxidase: nadB (LFA_0841).
(2) Iminoaspartate => Quinolinate. Quinolinate + 2 H2O + Orthophosphate <=> Iminoaspartate + Glycerone phosphate (R04292, EC 2.5.1.72). Catalysed by quinolinate synthase: nadA (LFA_0840).
(3) Quinolinate => Nicotinate D-ribonucleotide. Nicotinate D-ribonucleotide + Diphosphate + CO2 <=> Quinolinate + 5-Phospho-alpha-D-ribose 1-diphosphate (R03348, EC 2.4.2.19). Catalysed by nicotinate-nucleotide pyrophosphorylase (carboxylating): nadC (LFA_0847).
(4) Nicotinate D-ribonucleotide <=> Deamino-NAD+. ATP + Nicotinate D-ribonucleotide <=> Diphosphate + Deamino-NAD+ (R03005, EC 2.7.7.18). Catalysed by nicotinate-nucleotide adenylyltransferase: nadD (LFA_1271).
(5) Deamino-NAD+ => NAD+. ATP + Deamino-NAD+ + L-Glutamine + H2O <=> AMP + Diphosphate + NAD+ + L-Glutamate (R00257, EC 6.3.5.1). Catalysed by NAD+ synthase (glutamine-hydrolysing): nadE (LFA_2101).

Further reactions:
- Succinate semialdehyde => Succinate. Succinate semialdehyde + NAD+ + H2O <=> Succinate + NADH + H+ (R00713, EC 1.2.1.16). Catalysed by succinate-semialdehyde dehydrogenase / glutarate-semialdehyde dehydrogenase: ssdA (LFA_2610).
- Succinate semialdehyde => Succinate. Succinate semialdehyde + NADP+ + H2O <=> Succinate + NADPH + H+ (R00714, EC 1.2.1.16, 1.2.1.79). Catalysed by succinate-semialdehyde dehydrogenase / glutarate-semialdehyde dehydrogenase: ssdA.
- Nicotinate D-ribonucleotide <=> Nicotinate. Nicotinate D-ribonucleotide + Diphosphate + ADP + Orthophosphate <=> Nicotinate + 5-Phospho-alpha-D-ribose 1-diphosphate + ATP + H2O + H+ (R01724, EC 6.3.4.21). Catalysed by nicotinate phosphoribosyltransferase: pncB (LFA_1835).
- Nicotinate D-ribonucleotide => Nicotinate D-ribonucleoside. Nicotinate D-ribonucleotide + H2O <=> Nicotinate D-ribonucleoside + Orthophosphate (R03346, EC 3.1.3.5). Catalysed by 5'/3'-nucleotidase: surE (LFA_1227).
- Nicotinate D-ribonucleoside <=> Nicotinate. Nicotinate D-ribonucleoside + Orthophosphate <=> Nicotinate + alpha-D-Ribose 1-phosphate + H+ (R02295, EC 2.4.2.1). Catalysed by purine-nucleoside phosphorylase: xapA (LFA_1382).
- Nicotinamide => Nicotinate. Nicotinamide + H2O <=> Nicotinate + Ammonia (R01268, EC 3.5.1.19). Catalysed by nicotinamidase/pyrazinamidase: pncA (LFA_1834).
- Nicotinamide D-ribonucleotide <=> NAD+. ATP + Nicotinamide D-ribonucleotide <=> Diphosphate + NAD+ (R00137, EC 2.7.7.18). Catalysed by nicotinate-nucleotide adenylyltransferase: nadD.
- NAD+ => NADP+. ATP + NAD+ <=> ADP + NADP+ (R00104, EC 2.7.1.23). Catalysed by NAD+ kinase: ppnK (LFA_3546).
- NAD+ <=> NADP+. NADPH + NAD+ + H+ <=> NADP+ + NADH + H+ (R13176, EC 7.1.1.1). Catalysed by proton-translocating NAD(P)+ transhydrogenase subunit beta: pntB (LFA_0940).
- Nicotinamide D-ribonucleotide => Nicotinate D-ribonucleotide. Nicotinamide D-ribonucleotide + H2O <=> Nicotinate D-ribonucleotide + Ammonia (R02322, EC 3.5.1.42). Catalysed by nicotinamide-nucleotide amidase: cinA (LFA_1945).
- Nicotinamide D-ribonucleotide => Nicotinamide-beta-riboside. Nicotinamide D-ribonucleotide + H2O <=> Nicotinamide-beta-riboside + Orthophosphate (R02323, EC 3.1.3.5). Catalysed by 5'/3'-nucleotidase: surE.
- Nicotinamide-beta-riboside <=> Nicotinamide. Nicotinamide-beta-riboside + Orthophosphate <=> Nicotinamide + alpha-D-Ribose 1-phosphate (R02294, EC 2.4.2.1). Catalysed by purine-nucleoside phosphorylase: xapA.

The pathway described above: Nicotinate and nicotinamide metabolism - Legionella fallonii
KEGG pathway lfa00760
Class: Metabolism > Metabolism of cofactors and vitamins

Modules complete in this genome:
- NAD biosynthesis, aspartate => quinolinate => NAD (M00115)
